# Intractable Pain

Organism: Mus musculus
Source: Rat Genome Database disease ontology annotations
Evidence codes: ISO sequence orthology

Persistent pain that is refractory to some or all forms of treatment.

Genes annotated directly (1):
- Cxcl15 (C-X-C motif chemokine ligand 15): ISO from CTD PMID:11280320

Identifier: DOID:9004443
Synonyms: intractable pains; Refractory Pain; refractory pains
Parent terms: is a Pain
